Path2Models BMID000000140753: D-Glutamine and D-glutamate metabolism
Organism: Aspergillus flavus (strain ATCC 200026 / FGSC A1120 / NRRL 3357 / JCM 12722 / SRRC 167)
3 reactions and 6 genes.
The model assigns no subsystems; reactions are grouped by the KEGG pathway of their KEGG reaction, so a group may be only a fragment of its pathway. Arrows are two-way because the pipeline did not curate directions.

reaction | equation | compartment | EC | gene rule | PMID
MNXR32746_i: L-Glutamine amidohydrolase | H2O + L-glutamine zwitterion <=> NH4(+) + L-glutamate | intracellular | 1.4.1.13, 1.4.7.1, 3.5.1.2, 3.5.1.38, 4.3.3.6, 6.3.5.4, 6.3.5.5 | AFLA_041430 or AFLA_049380 or AFLA_051930 | -
MNXR32818_i: L-glutamate:NAD+ oxidoreductase (deaminating) | H2O + NAD(+) + L-glutamate <=> H(+) + NADH(2-) + NH4(+) + 2-oxoglutarate | intracellular | 1.4.1.2, 1.4.1.3, 1.4.1.4 | AFLA_130150 or AFLA_113320 or AFLA_022340 | -
MNXR33333_i: L-Glutamate:NADP+ oxidoreductase (deaminating) | H2O + NADP(+) + L-glutamate <=> H(+) + NH4(+) + 2-oxoglutarate + NADPH | intracellular | 1.4.1.13, 1.4.1.2, 1.4.1.3, 1.4.1.4 | AFLA_113320 or AFLA_022340 or AFLA_130150 | -